L-arginine biosynthesis in Kosakonia cowanii JCM 10956 = DSM 18146

Class: Amino-acid biosynthesis. Proteins placed by automatic annotation (unreviewed entries).

Sub-pathway: L-ornithine from N(2)-acetyl-L-ornithine (linear)
Step 1 of 1: acetylornithine deacetylase (EC 3.5.1.16). Genes: argE (BWI95_00915, A0A807L932)
  N(2)-acetyl-L-ornithine + H2O = L-ornithine + acetate [RHEA:15941]

Sub-pathway: N(2)-acetyl-L-ornithine from L-glutamate
Step 1 of 4: amino-acid N-acetyltransferase (EC 2.3.1.1). Genes: argA (BWI95_05625, A0A807LBE5)
  L-glutamate + acetyl-CoA = N-acetyl-L-glutamate + CoA + H(+) [RHEA:24292]
Step 2 of 4: acetylglutamate kinase (EC 2.7.2.8). Genes: argB (BWI95_00905, A0A807LE13)
  N-acetyl-L-glutamate + ATP = N-acetyl-L-glutamyl 5-phosphate + ADP [RHEA:14629]
Step 3 of 4: N-acetyl-gamma-glutamyl-phosphate reductase (EC 1.2.1.38). Genes: argC (BWI95_00910, A0A807LB00)
  N-acetyl-L-glutamate 5-semialdehyde + phosphate + NADP(+) = N-acetyl-L-glutamyl 5-phosphate + NADPH + H(+) [RHEA:21588]
Step 4 of 4: acetylornithine transaminase (EC 2.6.1.11); succinyldiaminopimelate transaminase (EC 2.6.1.17). Genes: argD (BWI95_09645, A0A807LDD7), argD (BWI95_15040, A0A807LG01)
  N(2)-acetyl-L-ornithine + 2-oxoglutarate = N-acetyl-L-glutamate 5-semialdehyde + L-glutamate [RHEA:18049]
  N-succinyl-(2S,6S)-2,6-diaminopimelate + 2-oxoglutarate = (S)-2-succinylamino-6-oxoheptanedioate + L-glutamate [RHEA:11960]

Sub-pathway: carbamoyl phosphate from bicarbonate
Step 1 of 1: carbamoyl-phosphate synthase (glutamine-hydrolyzing) (EC 6.3.5.5). Genes: carA (BWI95_02080, A0A807LEM2)
  hydrogencarbonate + L-glutamine + 2 ATP + H2O = carbamoyl phosphate + L-glutamate + 2 ADP + phosphate + 2 H(+) [RHEA:18633]
  L-glutamine + H2O = L-glutamate + NH4(+) [RHEA:15889]
Step 1 of 1: carbamoyl-phosphate synthase (glutamine-hydrolyzing) (EC 6.3.5.5); carbamoyl-phosphate synthase (ammonia) (EC 6.3.4.16). Genes: carB (BWI95_02075, A0A807L8D6)
  hydrogencarbonate + L-glutamine + 2 ATP + H2O = carbamoyl phosphate + L-glutamate + 2 ADP + phosphate + 2 H(+) [RHEA:18633]
  hydrogencarbonate + NH4(+) + 2 ATP = carbamoyl phosphate + 2 ADP + phosphate + 2 H(+) [RHEA:18029]

Sub-pathway: L-arginine from L-ornithine and carbamoyl phosphate
Step 2 of 3: argininosuccinate synthase (EC 6.3.4.5). Genes: argG (BWI95_07265, A0A807LAY3)
  L-citrulline + L-aspartate + ATP = 2-(N(omega)-L-arginino)succinate + AMP + diphosphate + H(+) [RHEA:10932]
Step 3 of 3: argininosuccinate lyase (EC 4.3.2.1). Genes: argH (BWI95_00900, A0A807L7X0)
  2-(N(omega)-L-arginino)succinate = fumarate + L-arginine [RHEA:24020]

Not placed at a step:
Other members. Genes: argR (BWI95_07525, A0A807LFS5)
